Proline degradation in Sorangium cellulosum So ce56

Genome GCF_000067165.1 (Myxococcota); 1 of 2 orthologous groups present.

- AdhE, Succinate-semialdehyde dehydrogenase (COG1012; EC 1.2.1.16): SCE_RS03540 (WP_012233311.1, 489 aa), SCE_RS11110 (WP_012234798.1, 527 aa), SCE_RS13055 (WP_044964766.1, 482 aa), SCE_RS15325 (WP_012235616.1, 537 aa), SCE_RS15865 (WP_012235726.1, 461 aa), SCE_RS18540 (WP_012236250.1, 529 aa), SCE_RS22875 (WP_012237091.1, 546 aa), SCE_RS23070 (WP_231865020.1, 522 aa), SCE_RS25690 (WP_231864245.1, 326 aa), SCE_RS25695 (WP_197539334.1, 508 aa), SCE_RS30700 (WP_012238602.1, 468 aa), SCE_RS32825 (WP_012239017.1, 482 aa), SCE_RS42220 (WP_044967104.1, 504 aa), SCE_RS47000 (WP_012241797.1, 480 aa)
Not found in this genome: PutA (COG0506)
